EMBL GEMs Marinobacterium profundum PAMC 27536: Valine, leucine and isoleucine degradation
Organism: Marinobacterium profundum PAMC 27536
5 reactions and 2 genes.
The model file names no subsystems; reactions are grouped by the subsystem or pathway that their identifiers have in BiGG, VMH, KEGG or MetaCyc, so a group may be only a fragment of its pathway.

reaction | equation | compartment | EC | gene rule | PMID
ECOAH12: 3-hydroxyacyl-CoA dehydratase (3-hydroxyisobutyryl-CoA) (mitochondria) | H2O + 2-Methylprop-2-enoyl-CoA → (S)-3-Hydroxyisobutyryl-CoA | cytosol | 4.2.1.17 | - | -
ECOAH9ir: 2 Methylprop 2 enoyl CoA  2 Methylbut 2 enoyl CoA | H2O + Trans-2-Methylbut-2-enoyl-CoA ⇌ (S)-3-Hydroxy-2-methylbutyryl-CoA | cytosol | 4.2.1.17 | WP_067288635.1 | -
HACD9: 3 hydroxyacyl CoA dehydrogenase  2 Methylacetoacetyl CoA | Nicotinamide adenine dinucleotide + (S)-3-Hydroxy-2-methylbutyryl-CoA ⇌ H+ + Nicotinamide adenine dinucleotide - reduced + 2-Methyl-3-acetoacetyl-CoA | cytosol | 1.1.1.35 | - | -
MACCOAT: 2-Methylacetyl-CoA thiolase | Coenzyme A + 2-Methyl-3-acetoacetyl-CoA → Acetyl-CoA + Propanoyl-CoA | cytosol | 2.3.1.9 | WP_067296884.1 | -
OIVD3: 2-oxoisovalerate dehydrogenase (acylating; 3-methyl-2-oxopentanoate) | (S)-3-Methyl-2-oxopentanoate + Coenzyme A + Nicotinamide adenine dinucleotide → CO2 + Nicotinamide adenine dinucleotide - reduced + 2-Methylbutanoyl-CoA | cytosol | 1.2.1.25 | - | -